Calcium signaling pathway - Leucoraja erinaceus (little skate)
KEGG pathway leri04020
Organism: Leucoraja erinaceus (little skate) (Eukaryotes > Animals > other Vertebrates > Cartilaginous fishes)
Projected from a reference pathway through KEGG orthologs, so not all of it need apply to this organism.
Class: Environmental Information Processing > Signal transduction

Ca2+ that enters the cell from the outside is a principal source of signal Ca2+. Entry of Ca2+ is driven by the presence of a large electrochemical gradient across the plasma membrane. Cells use this external source of signal Ca2+ by activating various entry channels with widely different properties. The voltage-operated channels (VOCs) are found in excitable cells and generate the rapid Ca2+ fluxes that control fast cellular processes. There are many other Ca2+-entry channels, such as the receptor-operated channels (ROCs), for example the NMDA (N-methyl-D-aspartate) receptors (NMDARs) that respond to glutamate. There also are second-messenger-operated channels (SMOCs) and store-operated channels (SOCs). The other principal source of Ca2+ for signalling is the internal stores that are located primarily in the endoplasmic/sarcoplasmic reticulum (ER/SR), in which inositol-1,4,5-trisphosphate receptors (IP3Rs) or ryanodine receptors (RYRs) regulate the release of Ca2+. The principal activator of these channels is Ca2+ itself and this process of Ca2+-induced Ca2+ release is central to the mechanism of Ca2+ signalling. Various second messengers or modulators also control the release of Ca2+. IP3, which is generated by pathways using different isoforms of phospholipase C (PLCbeta, delta, epsilon, gamma and zeta), regulates the IP3Rs. Cyclic ADP-ribose (cADPR) releases Ca2+ via RYRs. Nicotinic acid adenine dinucleotide phosphate (NAADP) may activate a distinct Ca2+ release mechanism on separate acidic Ca2+ stores. Ca2+ release via the NAADP-sensitive mechanism may also feedback onto either RYRs or IP3Rs. cADPR and NAADP are generated by CD38. This enzyme might be sensitive to the cellular metabolism, as ATP and NADH inhibit it. The influx of Ca2+ from the environment or release from internal stores causes a very rapid and dramatic increase in cytoplasmic calcium concentration, which has been widely exploited for signal transduction. Some proteins, such as troponin C (TnC) involved in muscle contraction, directly bind to and sense Ca2+. However, in other cases Ca2+ is sensed through intermediate calcium sensors such as calmodulin (CALM).

## Interactions and regulation (reference wiring, genes placed by orthology)
- Key: -> activation, -| inhibition, => induced expression, =| repressed expression, --- binding, -+- dissociation, ..> indirect effect, -/- lost interaction, ... state change.
- slc8a3 group (slc8a3, 129694711 [SLC8A], 129714263 [SLC8A], 129715842 [SLC8A]) is linked to Sodium cation and Calcium cation (relation type not given)
- Calcium cation is linked to plcd1a group (plcd1a, 129710237 [PLCD], 129710252 [PLCD], 129715559 [PLCD]) and mcu (relation type not given)
- plcd1a group is linked to itpr1b/itpr2/itpr3 via D-myo-Inositol 1,4,5-trisphosphate
- plcd1a group is linked to 129708162 [PRKCA]/129706860 [PRKCB] via Diacylglycerol
- itpr1b/itpr2/itpr3 is linked to Calcium cation (relation type not given)
- 129708162 [PRKCA]/129706860 [PRKCB] is linked to Calcium cation (relation type not given)
- chrm5b group (chrm5b, adrb1, htr4, htr6, adora2aa, adora2b, drd5a, drd6b, 129699608 [CHRM3], 129713251 [ADRB1], 129701665 [ADRB2], 129701654 [DRD1], 129701624 [HTR4], 129714554 [HTR5]) -> gnas/129696467 [GNAL]
- gnas/129696467 [GNAL] -> adcy7 group (adcy7, adcy8, adcy9a, 129710284 [ADCY1], 129711549 [ADCY2], 129699833 [ADCY3], 129699829 [ADCY8])
- adcy7 group is linked to 129700701 [PKA]/129714364 [PKA] via 3',5'-Cyclic AMP
- 129700701 [PKA]/129714364 [PKA] -| pln1 (phosphorylation)
- pln1 -| atp2a3/129709409 [ATP2A]
- atp2a3/129709409 [ATP2A] is linked to Calcium cation (relation type not given)
- atp2b2/129706360 [ATP2B]/129708921 [ATP2B] is linked to Calcium cation (relation type not given)
- stim1b/stim2b -> orai2/129709405 [ORAI1]
- orai2/129709405 [ORAI1] is linked to Calcium cation (relation type not given)
- 129698136 [SLN]/129698137 [SLN] -| atp2a3/129709409 [ATP2A]
- The complex of vdac3/129701805 [VDAC1]/129712859 [VDAC2] + 129712840 [PPIF]/129712902 [PPIF] + slc25a4/slc25a5/129704457 [SLC25A4S] is linked to Calcium cation (relation type not given)
- 129704884 [TNNC1]/129707389 [TNNC2] is linked to Calcium cation (relation type not given)
- cacna1c/129704437 [CACNA1D]/129708776 [CACNA1S] is linked to Calcium cation (relation type not given)
- cacna1c/129704437 [CACNA1D]/129708776 [CACNA1S] -> ryr2a/ryr3/129714278 [RYR1]
- ryr2a/ryr3/129714278 [RYR1] is linked to Calcium cation (relation type not given)
- cacna1ba/129714421 [CACNA1A]/129701081 [CACNA1E] is linked to Calcium cation (relation type not given)
- cacna1g/cacna1ha/cacna1ia is linked to Calcium cation (relation type not given)
- chrna8 group (chrna8, grin1a, grin2aa, grin3a, grin3bb, p2rx4a, 129713917 [GRIN2B], 129708339 [GRIN2C], 129709486 [P2RX2]) is linked to Calcium cation (relation type not given)
- phka1a group (phka1a, phkb, 129693665 [PHKG], 129710659 [PHKG], 129702779 [PHKA_B]) --- calm2b group (calm2b, calm1a, 129711692 [CALM], 129712743 [CALM])
- calm2b group -> mylk3/mylk4b/129698790 [MYLK]; pde1a/129696083 [PDE1]; adcy8 group (adcy8, 129710284 [ADCY1], 129699833 [ADCY3], 129699829 [ADCY8])
- calm2b group is linked to Calcium cation (relation type not given)
- calm2b group --- nos1/nos2b/129694458 [NOS3]
- 129701716 [PPP3C] group (129701716 [PPP3C], 129702339 [PPP3C], 129713055 [PPP3C], 129713358 [PPP3C], 129699240 [PPP3R]) --- calm2b group
- 129701716 [PPP3C] group -> nfatc1/nfatc2a/nfatc3a; tfeb (dephosphorylation)
- camk1da group (camk1da, camk2g2, camk2b2, 129704799 [CAMK1], 129700367 [CAMK2], 129701572 [CAMK2], 129695840 [CAMK4], 129711359 [CAMK4]) --- calm2b group
- egf group (egf, pdgfd, pdgfc, fgf2, fgf10a, fgf5, fgf16, fgf9, fgf4, fgf3, fgf22, fgf7, fgf19, vegfc, mst1, 129713340 [TGFA], 129706951 [PDGFA], 129708296 [PDGFA], 129713738 [PDGFB], 129701476 [FGF1], 129694094 [FGF], 129697210 [FGF], 129698093 [FGF], 129701416 [FGF], 129704176 [FGF], 129708900 [FGF], 129713287 [FGF], 129713347 [FGF], 129715159 [FGF], 129707752 [FGF23], 129697560 [VEGFA], 129701854 [VEGFC_D], 129707785 [HGF]) -> egfra group (egfra, erbb2, pdgfra, pdgfrb, flt1, kdr, ntrk2a, met, mst1rb, ret, 129698887 [ERBB4], 129714732 [ERBB4], 129713207 [FGFR1], 129704011 [FGFR2], si:ch211-167j9.5, 129707757 [FGFR3], 129701606 [FGFR4], 129701585 [FLT4], 129694513 [NTRK1], 129712812 [NTRK3])
- egfra group -> plcg1/plcg2/129696002 [PLCG1]
- plcg1/plcg2/129696002 [PLCG1] is linked to itpr1b/itpr2/itpr3 via D-myo-Inositol 1,4,5-trisphosphate
- plcg1/plcg2/129696002 [PLCG1] is linked to 129708162 [PRKCA]/129706860 [PRKCB] via Diacylglycerol
- chrm2a group (chrm2a, adra1aa, agtr1a, grpr, cckar, ednraa, ntsr1, tacr2, avpr1aa, oxtra, ptger3, tbxa2r, ptafr, grm5b, 129700067 [BDKRB2], 129694283 [CHRM2], 129699608 [CHRM3], 129701623 [ADRA1B], 129703199 [ADRA1D], 129698438 [CCKAR], 129699042 [CXCR4], 129697975 [EDNRB], 129702179 [EDNRB], 129713339 [TACR1], 129695582 [TACR3], 129699625 [LHCGR], 129714387 [PTGER1], 129700707 [PTGFR], 129699545 [PTAFR], 129699352 [GRM1]) -> 129695757 [GNAQ] group (129695757 [GNAQ], 129711338 [GNAQ], 129711340 [GNAQ], 129695758 [GNA14])
- 129695757 [GNAQ] group -> plcb4a group (plcb4a, 129699288 [PLCB], 129700502 [PLCB], 129715851 [PLCB])
- plcb4a group is linked to itpr1b/itpr2/itpr3 via D-myo-Inositol 1,4,5-trisphosphate
- plcb4a group is linked to 129708162 [PRKCA]/129706860 [PRKCB] via Diacylglycerol
- plce1 is linked to itpr1b/itpr2/itpr3 via D-myo-Inositol 1,4,5-trisphosphate
- plce1 is linked to 129708162 [PRKCA]/129706860 [PRKCB] via Diacylglycerol
- plce1 is linked to 3',5'-Cyclic AMP (relation type not given)
- 129707688 [PLCZ] is linked to itpr1b/itpr2/itpr3 via D-myo-Inositol 1,4,5-trisphosphate
- 129707688 [PLCZ] is linked to 129708162 [PRKCA]/129706860 [PRKCB] via Diacylglycerol
- casq2/129708544 [CASQ1] --- the complex of unm_hu7910 + ryr2a/ryr3/129714278 [RYR1]
- ptk2ba is linked to Calcium cation (relation type not given)
- 129699137 [CD38] is linked to ryr2a/ryr3/129714278 [RYR1] via Cyclic ADP-ribose
- 129699137 [CD38] is linked to ATP and NADH (relation type not given)
- 129699137 [CD38] is linked to tpcn1/tpcn2 via Nicotinic acid adenine dinucleotide phosphate
- tpcn1/tpcn2 is linked to Calcium cation (relation type not given)
- 129714284 [SPHK] is linked to Sphingosine 1-phosphate (relation type not given)
- 1-Phosphatidyl-1D-myo-inositol 3,5-bisphosphate is linked to tpcn1/tpcn2 and mcoln1a/mcoln3b/129693506 [MCOLN3] (relation type not given)
- mcoln1a/mcoln3b/129693506 [MCOLN3] is linked to Calcium cation (relation type not given)
- itpka/itpkca/129697517 [ITPK] is linked to Calcium cation (relation type not given)

## Genes
- unm_hu7910 (129696265): aspartyl\/asparaginyl beta-hydroxylase isoform X1 [K00476; EC 1.14.11.16]
- 129693665: LOW QUALITY PROTEIN: phosphorylase b kinase gamma catalytic chain, liver/testis isoform-like [K00871; EC 2.7.11.19]
- 129710659: LOW QUALITY PROTEIN: phosphorylase b kinase gamma catalytic chain, skeletal muscle/heart isoform-like [K00871; EC 2.7.11.19]
- 129698790: myosin light chain kinase, smooth muscle-like [K00907; EC 2.7.11.18]
- mylk3 (129705002): myosin light chain kinase 3 isoform X1 [K00907; EC 2.7.11.18]
- mylk4b (129707006): myosin light chain kinase 3 isoform X1 [K00907; EC 2.7.11.18]
- 129697517: LOW QUALITY PROTEIN: inositol-trisphosphate 3-kinase B-like [K00911; EC 2.7.1.127]
- itpka (129700412): inositol-trisphosphate 3-kinase A [K00911; EC 2.7.1.127]
- itpkca (129714231): inositol-trisphosphate 3-kinase C isoform X1 [K00911; EC 2.7.1.127]
- 129696002: 1-phosphatidylinositol 4,5-bisphosphate phosphodiesterase gamma-1-like [K01116; EC 3.1.4.11]
- plcg1 (129707265): 1-phosphatidylinositol 4,5-bisphosphate phosphodiesterase gamma-1 [K01116; EC 3.1.4.11]
- 129699137: ADP-ribosyl cyclase/cyclic ADP-ribose hydrolase 2-like [K01242; EC 3.2.2.6, 2.4.99.20]
- calm2b (129699639): calmodulin 2b, (phosphorylase kinase, delta) [K02183]
- calm1a (129700047): calmodulin-1a [K02183]
- 129711692: calmodulin [K02183]
- 129712743: calmodulin [K02183]
- 129708162: protein kinase C alpha type isoform X1 [K02677; EC 2.7.11.13]
- 129694513: high affinity nerve growth factor receptor-like [K03176; EC 2.7.10.1]
- 129700067: bradykinin receptor B2 [K03916]
- 129694283: muscarinic acetylcholine receptor M2 [K04130]
- chrm2a (129706534): muscarinic acetylcholine receptor M2 [K04130]
- 129699608: muscarinic acetylcholine receptor M3 [K04131]
- chrm5b (129700334): muscarinic acetylcholine receptor M5 [K04133]
- adra1aa (129713305): adrenoceptor alpha 1Aa [K04135]
- 129701623: adrenergic receptor alpha-1B [K04136]
- 129703199: adrenergic receptor alpha-1D [K04137]
- adrb1 (129704037): LOW QUALITY PROTEIN: beta-1 adrenergic receptor [K04141]
- 129713251: adrenergic receptor beta-1 [K04141]
- 129701665: adrenergic receptor beta-2 [K04142]
- 129701654: dopamine receptor D1 [K04144]
- 129701624: 5-hydroxytryptamine receptor 4 [K04160]
- htr4 (129701675): 5-hydroxytryptamine receptor 4 [K04160]
- 129714554: 5-hydroxytryptamine receptor 5 [K04161]
- htr6 (129711516): 5-hydroxytryptamine receptor 6 [K04162]
- agtr1a (129703332): type-1 angiotensin II receptor [K04166]
- grpr (129702881): gastrin-releasing peptide receptor [K04169]
- 129699042: C-X-C chemokine receptor type 4-like [K04189]
- 129698438: cholecystokinin A receptor [K04194]
- cckar (129698733): cholecystokinin A receptor [K04194]
- ednraa (129703772): endothelin receptor type A [K04197]
- 129697975: endothelin receptor type B-like [K04198]
- 129702179: endothelin receptor type B-like [K04198]
- ntsr1 (129707233): neurotensin receptor 1 [K04211]
- 129713339: tachykinin receptor 1 [K04222]
- 129695582: tachykinin receptor 3 [K04224]
- tacr2 (129704283): tachykinin receptor 3 [K04224]
- avpr1aa (129706386): arginine vasopressin receptor 1A [K04226]
- oxtra (129704561): oxytocin receptor [K04229]
- 129699625: lutropin-choriogonadotropic hormone receptor [K04248]
- 129714387: prostaglandin E receptor 1 [K04258]
- ptger3 (129701000): prostaglandin E receptor 3 [K04260]
- 129700707: prostaglandin F receptor [K04262]
- tbxa2r (129711143): thromboxane A2 receptor [K04264]
- adora2aa (129709493): adenosine receptor A2a [K04266]
- adora2b (129710501): adenosine receptor A2b [K04267]
- 129699545: platelet-activating factor receptor [K04279]
- ptafr (129709916): platelet-activating factor receptor [K04279]
- 129714421: voltage-dependent calcium channel P/Q type alpha-1A [K04344]
- 129700701: LOW QUALITY PROTEIN: cAMP-dependent protein kinase catalytic subunit beta-like [K04345; EC 2.7.11.11]
- 129714364: LOW QUALITY PROTEIN: cAMP-dependent protein kinase catalytic subunit alpha-like [K04345; EC 2.7.11.11]
- 129701716: protein phosphatase 3 catalytic subunit alpha-like isoform X1 [K04348; EC 3.1.3.16]
- 129702339: protein phosphatase 3 catalytic subunit alpha [K04348; EC 3.1.3.16]
- 129713055: serine\/threonine-protein phosphatase 2B catalytic subunit beta isoform isoform X1 [K04348; EC 3.1.3.16]
- 129713358: serine\/threonine-protein phosphatase 2B catalytic subunit gamma isoform-like isoform X1 [K04348; EC 3.1.3.16]
- egf (129703176): pro-epidermal growth factor [K04357]
- 129694094: fibroblast growth factor [K04358]
- fgf10a (129696171): fibroblast growth factor 10a [K04358]
- 129697210: fibroblast growth factor [K04358]
- 129698093: fibroblast growth factor [K04358]
- fgf5 (129700030): fibroblast growth factor 5 [K04358]
- 129701416: fibroblast growth factor [K04358]
- fgf16 (129702370): fibroblast growth factor 16 isoform X1 [K04358]
- fgf9 (129703083): fibroblast growth factor 4A [K04358]
- 129704176: fibroblast growth factor [K04358]
- fgf4 (129705594): fibroblast growth factor 4 [K04358]
- fgf3 (129705595): fibroblast growth factor 3 [K04358]
- 129708900: fibroblast growth factor [K04358]
- fgf22 (129711320): fibroblast growth factor 22 [K04358]
- fgf7 (129712566): fibroblast growth factor 7 isoform X1 [K04358]
- 129713287: fibroblast growth factor [K04358]
- 129713347: fibroblast growth factor [K04358]
- 129715159: fibroblast growth factor [K04358]
- 129706951: platelet-derived growth factor subunit A [K04359]
- 129708296: platelet-derived growth factor subunit A [K04359]
- ntrk2a (129695733): neurotrophic tyrosine kinase, receptor, type 2a [K04360; EC 2.7.10.1]
- egfra (129710134): epidermal growth factor receptor isoform X1 [K04361; EC 2.7.10.1]
- 129713207: fibroblast growth factor receptor 1-like isoform X1 [K04362; EC 2.7.10.1]
- pdgfra (129697462): platelet-derived growth factor receptor alpha [K04363; EC 2.7.10.1]
- nfatc1 (129696667): LOW QUALITY PROTEIN: nuclear factor of activated T-cells, cytoplasmic 1 [K04446]
- 129700367: calcium/calmodulin-dependent protein kinase type II subunit delta isoform X1 [K04515; EC 2.7.11.17]
- 129701572: calcium/calmodulin-dependent protein kinase type II subunit alpha isoform X1 [K04515; EC 2.7.11.17]
- camk2g2 (129712893): calcium/calmodulin-dependent protein kinase type II subunit gamma isoform X1 [K04515; EC 2.7.11.17]
- camk2b2 (129713199): calcium/calmodulin-dependent protein kinase type II subunit beta isoform X1 [K04515; EC 2.7.11.17]
- 129699352: metabotropic glutamate receptor 1 [K04603]
- grm5b (129698246): metabotropic glutamate receptor 5 [K04604]
- gnas (129707193): guanine nucleotide-binding protein G(s) subunit alpha isoform X1 [K04632]
- 129696467: guanine nucleotide-binding protein G(olf) subunit alpha [K04633]
- 129695757: guanine nucleotide-binding protein G(q) subunit alpha [K04634]
- 129711338: guanine nucleotide-binding protein G(q) subunit alpha [K04634]
- 129711340: guanine nucleotide-binding protein G(q) subunit alpha [K04634]
- 129695758: guanine nucleotide-binding protein subunit alpha-14 [K04636]
- 129714284: sphingosine kinase 2-like [K04718; EC 2.7.1.91]
- chrna8 (129695438): nicotinic acetylcholine receptor alpha-7 [K04809]
- cacna1ba (129711925): calcium channel, voltage-dependent, N type, alpha 1B subunit, a [K04849]
- cacna1c (129706126): voltage-dependent L-type calcium channel subunit alpha-1C [K04850]
- 129704437: voltage-dependent calcium channel L type alpha-1D [K04851]
- 129701081: voltage-dependent calcium channel R type alpha-1E [K04852]
- cacna1g (129708385): voltage-dependent T-type calcium channel subunit alpha-1G [K04854]
- cacna1ha (129706984): voltage-dependent T-type calcium channel subunit alpha-1H [K04855]
- cacna1ia (129713705): voltage-dependent T-type calcium channel subunit alpha-1I [K04856]
- 129708776: voltage-dependent calcium channel L type alpha-1S [K04857]
- itpr1b (129704553): inositol 1,4,5-trisphosphate receptor type 1 isoform X1 [K04958]
- itpr2 (129707658): inositol 1,4,5-trisphosphate receptor type 2 [K04959]
- itpr3 (129708665): inositol 1,4,5-trisphosphate receptor type 3 [K04960]
- 129714278: ryanodine receptor 1 [K04961]
- ryr2a (129699873): ryanodine receptor 2 [K04962]
- ryr3 (129700332): ryanodine receptor 3 [K04963]
- mcoln1a (129714402): mucolipin-1a [K04992]
- 129693506: mucolipin 3 [K04994]
- mcoln3b (129694056): mucolipin 3 [K04994]
- erbb2 (129710062): LOW QUALITY PROTEIN: receptor tyrosine-protein kinase erbB-2 [K05083; EC 2.7.10.1]
- 129698887: receptor tyrosine-protein kinase erbB-4-like isoform X1 [K05085; EC 2.7.10.1]
- 129714732: receptor tyrosine-protein kinase erbB-4-like isoform X1 [K05085; EC 2.7.10.1]
- pdgfrb (129701573): platelet-derived growth factor receptor beta [K05089; EC 2.7.10.1]
- 129704011: fibroblast growth factor receptor 2-like isoform X1 [K05093; EC 2.7.10.1]
- si:ch211-167j9.5 (129710634): tyrosine kinase receptor Cad96Ca isoform X1 [K05093; EC 2.7.10.1]
- 129707757: LOW QUALITY PROTEIN: fibroblast growth factor receptor 3-like [K05094; EC 2.7.10.1]
- 129701606: fibroblast growth factor receptor 4-like [K05095; EC 2.7.10.1]
- flt1 (129698054): vascular endothelial growth factor receptor 1 [K05096; EC 2.7.10.1]
- 129701585: LOW QUALITY PROTEIN: vascular endothelial growth factor receptor 3-like [K05097; EC 2.7.10.1]
- kdr (129704717): vascular endothelial growth factor receptor 2 [K05098; EC 2.7.10.1]
- met (129706038): LOW QUALITY PROTEIN: hepatocyte growth factor receptor [K05099; EC 2.7.10.1]
- mst1rb (129704740): macrophage-stimulating protein receptor [K05100; EC 2.7.10.1]
- 129712812: NT-3 growth factor receptor-like [K05101; EC 2.7.10.1]
- ret (129712934): proto-oncogene tyrosine-protein kinase receptor Ret [K05126; EC 2.7.10.1]
- grin1a (129712169): glutamate receptor ionotropic, NMDA 1 [K05208]
- grin2aa (129707019): glutamate receptor ionotropic, NMDA 2A [K05209]
- 129713917: glutamate receptor ionotropic, NMDA 2B [K05210]
- 129708339: glutamate receptor ionotropic, NMDA 2C [K05211]
- grin3a (129695451): glutamate receptor ionotropic, NMDA 3A [K05213]
- grin3bb (129711066): glutamate receptor ionotropic, NMDA 3B [K05214]
- 129709486: P2X purinoceptor 2 [K05216]
- p2rx4a (129709408): P2X purinoceptor 4 [K05218]
- 129697560: vascular endothelial growth factor A [K05448]
- vegfc (129694318): vascular endothelial growth factor C [K05449]
- 129701854: vascular endothelial growth factor C/D [K05449]
- pdgfd (129698144): platelet-derived growth factor D [K05450]
- pdgfc (129703349): platelet-derived growth factor C isoform X1 [K05450]
- 129707785: hepatocyte growth factor [K05460]
- drd5a (129702716): dopamine receptor D5 [K05840]
- drd6b (129703895): dopamine receptor D5 [K05840]
- 129694711: LOW QUALITY PROTEIN: sodium/calcium exchanger 1-like [K05849]
- slc8a3 (129700381): sodium/calcium exchanger 3 isoform X1 [K05849]
- 129714263: sodium/calcium exchanger 3-like [K05849]
- 129715842: sodium/calcium exchanger 1-like [K05849]
- atp2b2 (129704867): plasma membrane calcium-transporting ATPase 2 isoform X1 [K05850; EC 7.2.2.10]
- 129706360: plasma membrane calcium-transporting ATPase 1-like isoform X1 [K05850; EC 7.2.2.10]
- 129708921: plasma membrane calcium-transporting ATPase 1-like [K05850; EC 7.2.2.10]
- pln1 (129697310): cardiac phospholamban [K05852]
- 129709409: sarcoplasmic\/endoplasmic reticulum calcium ATPase 2 [K05853; EC 7.2.2.10]
- atp2a3 (129710673): sarcoplasmic/endoplasmic reticulum calcium ATPase 1 [K05853; EC 7.2.2.10]
- plcd1a (129705453): 1-phosphatidylinositol 4,5-bisphosphate phosphodiesterase delta-1a isoform X1 [K05857; EC 3.1.4.11]
- 129710237: 1-phosphatidylinositol 4,5-bisphosphate phosphodiesterase delta-3-like [K05857; EC 3.1.4.11]
- 129710252: LOW QUALITY PROTEIN: 1-phosphatidylinositol 4,5-bisphosphate phosphodiesterase delta-3-like [K05857; EC 3.1.4.11]
- 129715559: LOW QUALITY PROTEIN: 1-phosphatidylinositol 4,5-bisphosphate phosphodiesterase delta-4-like [K05857; EC 3.1.4.11]
- plcb4a (129699284): 1-phosphatidylinositol 4,5-bisphosphate phosphodiesterase beta-4 isoform X1 [K05858; EC 3.1.4.11]
- 129699288: LOW QUALITY PROTEIN: 1-phosphatidylinositol 4,5-bisphosphate phosphodiesterase beta-1 [K05858; EC 3.1.4.11]
- 129700502: 1-phosphatidylinositol 4,5-bisphosphate phosphodiesterase beta-2-like [K05858; EC 3.1.4.11]
- 129715851: LOW QUALITY PROTEIN: 1-phosphatidylinositol 4,5-bisphosphate phosphodiesterase beta-1-like [K05858; EC 3.1.4.11]
- plcg2 (129705387): 1-phosphatidylinositol 4,5-bisphosphate phosphodiesterase gamma-2 [K05859; EC 3.1.4.11]
- plce1 (129703897): 1-phosphatidylinositol 4,5-bisphosphate phosphodiesterase epsilon-1 isoform X1 [K05860; EC 3.1.4.11]
- 129707688: 1-phosphatidylinositol 4,5-bisphosphate phosphodiesterase zeta-1-like [K05861; EC 3.1.4.11]
- 129701805: voltage-dependent anion-selective channel protein 1-like [K05862]
- slc25a4 (129695241): ADP/ATP translocase 1 [K05863]
- slc25a5 (129702317): ADP/ATP translocase 2 [K05863]
- 129704457: ADP/ATP translocase 4-like [K05863]
- 129704884: troponin C, slow skeletal and cardiac muscles [K05865]
- 129695840: calcium/calmodulin-dependent protein kinase type IV-like [K05869; EC 2.7.11.17]
- 129711359: calcium/calmodulin-dependent protein kinase type IV-like [K05869; EC 2.7.11.17]
- ptk2ba (129699358): protein-tyrosine kinase 2-beta isoform X1 [K05871; EC 2.7.10.2]
- 129699240: serine/threonine-protein phosphatase 2B regulatory subunit [K06268]
- phka1a (129702215): phosphorylase kinase alpha/beta subunit [K07190]
- 129702779: phosphorylase kinase alpha/beta subunit [K07190]
- phkb (129705010): phosphorylase kinase alpha/beta subunit [K07190]
- 129710284: adenylate cyclase type 1-like [K08041; EC 4.6.1.1]
- adcy7 (129705029): adenylate cyclase type 7 isoform X1 [K08042, K08047; EC 4.6.1.1, 4.6.1.1]
- 129711549: LOW QUALITY PROTEIN: adenylate cyclase type 2-like [K08042; EC 4.6.1.1]
- 129699833: LOW QUALITY PROTEIN: adenylate cyclase type 3-like [K08043; EC 4.6.1.1]
- adcy8 (129696342): adenylate cyclase type 8 isoform X1 [K08048; EC 4.6.1.1]
- 129699829: adenylate cyclase type 8-like [K08048; EC 4.6.1.1]
- adcy9a (129706900): adenylate cyclase type 9 [K08049; EC 4.6.1.1]
- 129713340: transforming growth factor, alpha [K08774]
- 129704799: calcium/calmodulin-dependent protein kinase type 1-like [K08794; EC 2.7.11.17]
- camk1da (129707986): calcium/calmodulin-dependent protein kinase type 1D [K08794; EC 2.7.11.17]
- 129712840: peptidyl-prolyl cis-trans isomerase-like [K09565; EC 5.2.1.8]
- 129712902: peptidyl-prolyl cis-trans isomerase-like [K09565; EC 5.2.1.8]
- 129707389: troponin C, skeletal muscle-like isoform X1 [K12042]
- nos1 (129709305): nitric oxide synthase, brain isoform X1 [K13240; EC 1.14.13.39]
- nos2b (129710541): nitric oxide synthase 2b, inducible [K13241; EC 1.14.13.39]
- 129694458: uncharacterized protein LOC129694458 [K13242; EC 1.14.13.39]
- 129696083: dual specificity calcium/calmodulin-dependent 3',5'-cyclic nucleotide phosphodiesterase 1A-like [K13755; EC 3.1.4.17]
- pde1a (129698685): dual specificity calcium/calmodulin-dependent 3',5'-cyclic nucleotide phosphodiesterase 1A isoform X1 [K13755; EC 3.1.4.17]
- tpcn2 (129705589): two pore calcium channel protein 2 [K14077]
- 129712859: voltage-dependent anion-selective channel protein 2 [K15040]
- vdac3 (129713388): voltage-dependent anion-selective channel protein 3 [K15041]
- tfeb (129708566): transcription factor EB [K15590]
- 129709405: calcium release-activated calcium channel protein 1 [K16056]
- orai2 (129710719): calcium release-activated calcium channel protein 2 [K16057]
- stim1b (129698343): stromal interaction molecule 1b isoform X1 [K16059]
- tpcn1 (129709335): two pore calcium channel protein 1 [K16896]
- nfatc2a (129707433): nuclear factor of activated T-cells, cytoplasmic 2 [K17332]
- nfatc3a (129705063): nuclear factor of activated T-cells, cytoplasmic 3 isoform X1 [K17333]
- 129713738: platelet-derived growth factor subunit B [K17386]
- stim2b (129698697): stromal interaction molecule 2 [K18196]
- 129701476: fibroblast growth factor 1 [K18496]
- fgf2 (129704302): fibroblast growth factor 2 [K18497]
- 129706860: protein kinase C beta type isoform X1 [K19662; EC 2.7.11.13]
- mcu (129712941): calcium uniporter protein, mitochondrial [K20858]
- 129707752: fibroblast growth factor 23 [K22428]
- fgf19 (129705592): fibroblast growth factor 19 [K22603]
- 129698136: sarcolipin-like [K22642]
- 129698137: sarcolipin [K22642]
- mst1 (129704601): hepatocyte growth factor-like protein [K23441]
- casq2 (129702734): calsequestrin 2 [K23445]
- 129708544: calsequestrin 1 [K23468]
